Fatty acids biosynthesis in Luteipulveratus mongoliensis MN07-A0370

Genome GCF_001190945.1 (Actinomycetota); 12 of 15 orthologous groups present.

- AccB, Biotin carboxyl carrier protein (COG0511): VV02_RS13225 (WP_052592100.1, 391 aa)
- AccC, Biotin carboxylase (COG0439; EC 6.3.4.14): VV02_RS24145 (WP_052595817.1, 399 aa)
- FabD, Malonyl CoA-acyl carrier protein transacylase (COG0331; EC 2.3.1.39): VV02_RS13225 (WP_052592100.1, 391 aa)
- FabH, 3-oxoacyl-[acyl-carrier-protein] synthase III (COG0332; EC 2.3.1.41;EC 2.3.1.180): VV02_RS03930 (WP_245633195.1, 335 aa), VV02_RS05810 (WP_052590408.1, 319 aa), VV02_RS13220 (WP_052592097.1, 344 aa)
- FabG, 3-oxoacyl-[acyl-carrier-protein] reductase (COG1028; EC 1.1.1.100): VV02_RS00495 (WP_052589229.1, 681 aa), VV02_RS02935 (WP_052589694.1, 319 aa), VV02_RS03590 (WP_083449877.1, 260 aa), VV02_RS05090 (WP_052590279.1, 273 aa), VV02_RS05780 (WP_052590402.1, 267 aa), VV02_RS06890 (WP_052590650.1, 250 aa), VV02_RS07270 (WP_052590760.1, 244 aa), VV02_RS07810 (WP_052590866.1, 254 aa), VV02_RS10540 (WP_052591520.1, 249 aa), VV02_RS11185 (WP_052591628.1, 243 aa), VV02_RS12175 (WP_052591798.1, 241 aa), VV02_RS14665 (WP_218917416.1, 240 aa), VV02_RS15600 (WP_052592912.1, 255 aa), VV02_RS15670 (WP_052592939.1, 250 aa), VV02_RS21545 (WP_052594944.1, 454 aa), VV02_RS21655 (WP_052594981.1, 250 aa), VV02_RS21665 (WP_052594985.1, 251 aa), VV02_RS21875 (WP_052595059.1, 248 aa), VV02_RS24825 (WP_052596029.1, 259 aa), VV02_RS24955 (WP_052597544.1, 264 aa), VV02_RS25090 (WP_052597550.1, 504 aa)
- FabI, Enoyl-[acyl-carrier-protein] reductase (COG0623; EC 1.3.1.9): VV02_RS14670 (WP_052592599.1, 253 aa)
- FabB, 3-oxoacyl-[acyl-carrier-protein] synthase (COG0304; EC 2.3.1.41): VV02_RS05765 (WP_052596581.1, 425 aa), VV02_RS05770 (WP_052590400.1, 400 aa), VV02_RS13210 (WP_052592092.1, 414 aa)
- PaaJ, Acetyl-CoA acetyltransferase (COG0183; EC 2.3.1.9): VV02_RS00110 (WP_052589160.1, 406 aa), VV02_RS08920 (WP_052591044.1, 407 aa), VV02_RS16190 (WP_052593112.1, 409 aa), VV02_RS19285 (WP_052594172.1, 414 aa), VV02_RS21550 (WP_052594945.1, 427 aa), VV02_RS22330 (WP_052595224.1, 393 aa)
- FadB, 3-hydroxyacyl-CoA dehydrogenase (COG1250; EC 1.1.1.35): VV02_RS00105 (WP_052589159.1, 724 aa), VV02_RS16195 (WP_052593114.1, 700 aa), VV02_RS19330 (WP_052594188.1, 566 aa), VV02_RS25190 (WP_052596146.1, 408 aa)
- CaiD, Enoyl-CoA hydratase/carnithine racemase (COG1024; EC 4.2.1.17;EC 4.2.1.149): VV02_RS00015 (WP_052589144.1, 339 aa), VV02_RS00105 (WP_052589159.1, 724 aa), VV02_RS03180 (WP_218917340.1, 222 aa), VV02_RS03875 (WP_052589986.1, 266 aa), VV02_RS05085 (WP_052590278.1, 261 aa), VV02_RS05335 (WP_052590323.1, 254 aa), VV02_RS10365 (WP_052591478.1, 260 aa), VV02_RS14615 (WP_052597047.1, 269 aa), VV02_RS16195 (WP_052593114.1, 700 aa), VV02_RS19060 (WP_052594092.1, 262 aa), VV02_RS20265 (WP_052594481.1, 263 aa), VV02_RS23595 (WP_169787745.1, 272 aa), VV02_RS23810 (WP_052597506.1, 293 aa)
- CaiA, Acyl-CoA dehydrogenase (COG1960; EC 1.3.99.-): VV02_RS00095 (WP_052589157.1, 386 aa), VV02_RS03810 (WP_218917484.1, 391 aa), VV02_RS05080 (WP_052590277.1, 392 aa), VV02_RS05330 (WP_052590322.1, 542 aa), VV02_RS07815 (WP_052590867.1, 383 aa), VV02_RS10275 (WP_052591453.1, 393 aa), VV02_RS10415 (WP_052591490.1, 388 aa), VV02_RS12670 (WP_052591906.1, 418 aa), VV02_RS12675 (WP_052591908.1, 443 aa), VV02_RS17525 (WP_052593547.1, 415 aa), VV02_RS19870 (WP_052597308.1, 394 aa), VV02_RS20515 (WP_052597348.1, 387 aa), VV02_RS20520 (WP_052594584.1, 357 aa), VV02_RS21565 (WP_052594952.1, 639 aa), VV02_RS21650 (WP_052594978.1, 381 aa), VV02_RS21950 (WP_052595089.1, 386 aa), VV02_RS24910 (WP_052596056.1, 617 aa)
- AcpP, Acyl carrier protein (COG0236): VV02_RS08680 (WP_052591001.1, 89 aa), VV02_RS10530 (WP_052591518.1, 84 aa), VV02_RS13215 (WP_052592094.1, 82 aa)
Not found in this genome: AccA (COG0825), AccD (COG0777), FabA (COG0764)
